Glycolysis in Mycoplana dimorpha

Class: Carbohydrate degradation. Proteins placed by automatic annotation (unreviewed entries).

Sub-pathway: D-glyceraldehyde 3-phosphate and glycerone phosphate from D-glucose
Step 2 of 4: glucose-6-phosphate isomerase (EC 5.3.1.9). Genes: pgi (C7449_102439, A0A2T5BF04)
  alpha-D-glucose 6-phosphate = beta-D-fructose 6-phosphate [RHEA:11816]
Step 3 of 4: diphosphate--fructose-6-phosphate 1-phosphotransferase (EC 2.7.1.90). Genes: pfp (C7449_108117, A0A2T5AZC6)
  beta-D-fructose 6-phosphate + diphosphate = beta-D-fructose 1,6-bisphosphate + phosphate + H(+) [RHEA:13613]
Step 4 of 4: fructose-bisphosphate aldolase (EC 4.1.2.13). Genes: C7449_106149 (A0A2T5B3F6), C7449_105295 (A0A2T5B637)
  beta-D-fructose 1,6-bisphosphate = D-glyceraldehyde 3-phosphate + dihydroxyacetone phosphate [RHEA:14729]

Sub-pathway: D-glyceraldehyde 3-phosphate from glycerone phosphate
Step 1 of 1: triose-phosphate isomerase (EC 5.3.1.1). Genes: tpiA (C7449_10443, A0A2T5B7M1)
  D-glyceraldehyde 3-phosphate = dihydroxyacetone phosphate [RHEA:18585]

Sub-pathway: pyruvate from D-glyceraldehyde 3-phosphate
Step 2 of 5: phosphoglycerate kinase (EC 2.7.2.3). Genes: pgk (C7449_105297, A0A2T5B5X8)
  (2R)-3-phosphoglycerate + ATP = (2R)-3-phospho-glyceroyl phosphate + ADP [RHEA:14801]
Step 3 of 5: phosphoglycerate mutase (2,3-diphosphoglycerate-dependent) (EC 5.4.2.11); phosphoglycerate mutase (2,3-diphosphoglycerate-independent) (EC 5.4.2.12). Genes: gpmA (C7449_102134, A0A2T5BE41)
  (2R)-2-phosphoglycerate = (2R)-3-phosphoglycerate [RHEA:15901]
Step 4 of 5: phosphopyruvate hydratase (EC 4.2.1.11). Genes: eno (C7449_10448, A0A2T5B7N1)
  (2R)-2-phosphoglycerate = phosphoenolpyruvate + H2O [RHEA:10164]
Step 5 of 5: pyruvate kinase (EC 2.7.1.40). Genes: C7449_105265 (A0A2T5B607)
  pyruvate + ATP = phosphoenolpyruvate + ADP + H(+) [RHEA:18157]
